Organism: Dinothrombium tinctorium. Proteins placed by automatic annotation (unreviewed entries).

Sub-pathway: L-alanine and anthranilate from L-kynurenine
Step 1 of 1: kynureninase (EC 3.7.1.3). Genes: B4U79_06971 (A0A443QKC8)
  3-hydroxy-L-kynurenine + H2O = 3-hydroxyanthranilate + L-alanine + H(+) [RHEA:25143]
  L-kynurenine + H2O = anthranilate + L-alanine + H(+) [RHEA:16813]

Sub-pathway: kynurenate from L-kynurenine
Step 1 of 2: cysteine-S-conjugate beta-lyase (EC 4.4.1.13). Genes: B4U79_06857 (A0A3S3P3S3)
  an S-substituted L-cysteine + H2O = a thiol + pyruvate + NH4(+) [RHEA:18121]

Pathway: L-kynurenine degradation (amino-acid degradation) in Dinothrombium tinctorium.
